Organism: Marininema halotolerans. Proteins placed by automatic annotation (unreviewed entries).

Sub-pathway: IMP from 5-formamido-1-(5-phospho-D-ribosyl)imidazole-4-carboxamide
Step 1 of 1: IMP cyclohydrolase (EC 3.5.4.10); phosphoribosylaminoimidazolecarboxamide formyltransferase (EC 2.1.2.3). Genes: purH (SAMN05444972_10726, A0A1I6SEI7)
  IMP + H2O = 5-formamido-1-(5-phospho-D-ribosyl)imidazole-4-carboxamide [RHEA:18445]
  (6R)-10-formyltetrahydrofolate + 5-amino-1-(5-phospho-beta-D-ribosyl)imidazole-4-carboxamide = 5-formamido-1-(5-phospho-D-ribosyl)imidazole-4-carboxamide + (6S)-5,6,7,8-tetrahydrofolate [RHEA:22192]

Sub-pathway: N(1)-(5-phospho-D-ribosyl)glycinamide from 5-phospho-alpha-D-ribose 1-diphosphate
Step 1 of 2: amidophosphoribosyltransferase (EC 2.4.2.14). Genes: purF (SAMN05444972_10723, A0A1I6SER9)
  5-phospho-beta-D-ribosylamine + L-glutamate + diphosphate = 5-phospho-alpha-D-ribose 1-diphosphate + L-glutamine + H2O [RHEA:14905]
Step 2 of 2: phosphoribosylamine--glycine ligase (EC 6.3.4.13). Genes: purD (SAMN05444972_10728, A0A1I6SES8)
  5-phospho-beta-D-ribosylamine + glycine + ATP = N(1)-(5-phospho-beta-D-ribosyl)glycinamide + ADP + phosphate + H(+) [RHEA:17453]

Sub-pathway: N(2)-formyl-N(1)-(5-phospho-D-ribosyl)glycinamide from N(1)-(5-phospho-D-ribosyl)glycinamide (10-formyl THF route)
Step 1 of 1: phosphoribosylglycinamide formyltransferase 1 (EC 2.1.2.2). Genes: purN (SAMN05444972_10725, A0A1I6SEX9)
  N(1)-(5-phospho-beta-D-ribosyl)glycinamide + (6R)-10-formyltetrahydrofolate = N(2)-formyl-N(1)-(5-phospho-beta-D-ribosyl)glycinamide + (6S)-5,6,7,8-tetrahydrofolate + H(+) [RHEA:15053]

Sub-pathway: 5-amino-1-(5-phospho-D-ribosyl)imidazole from N(2)-formyl-N(1)-(5-phospho-D-ribosyl)glycinamide
Step 1 of 2: phosphoribosylformylglycinamidine synthase (EC 6.3.5.3). Genes: purS (SAMN05444972_10720, A0A1I6SEF1), purL (SAMN05444972_10722, A0A1I6SF19)
  N(2)-formyl-N(1)-(5-phospho-beta-D-ribosyl)glycinamide + L-glutamine + ATP + H2O = 2-formamido-N(1)-(5-O-phospho-beta-D-ribosyl)acetamidine + L-glutamate + ADP + phosphate + H(+) [RHEA:17129]
Step 1 of 2: phosphoribosylformylglycinamidine synthase (EC 6.3.5.3); glutaminase (EC 3.5.1.2). Genes: purQ (SAMN05444972_10721, A0A1I6SEA8)
  N(2)-formyl-N(1)-(5-phospho-beta-D-ribosyl)glycinamide + L-glutamine + ATP + H2O = 2-formamido-N(1)-(5-O-phospho-beta-D-ribosyl)acetamidine + L-glutamate + ADP + phosphate + H(+) [RHEA:17129]
  L-glutamine + H2O = L-glutamate + NH4(+) [RHEA:15889]
Step 2 of 2: phosphoribosylformylglycinamidine cyclo-ligase (EC 6.3.3.1). Genes: purM (SAMN05444972_10724, A0A1I6SEM2)
  2-formamido-N(1)-(5-O-phospho-beta-D-ribosyl)acetamidine + ATP = 5-amino-1-(5-phospho-beta-D-ribosyl)imidazole + ADP + phosphate + H(+) [RHEA:23032]

Sub-pathway: 5-amino-1-(5-phospho-D-ribosyl)imidazole-4-carboxylate from 5-amino-1-(5-phospho-D-ribosyl)imidazole (N5-CAIR route)
Step 1 of 2: 5-(carboxyamino)imidazole ribonucleotide synthase (EC 6.3.4.18). Genes: purK (SAMN05444972_10717, A0A1I6SE44)
  5-amino-1-(5-phospho-beta-D-ribosyl)imidazole + hydrogencarbonate + ATP = 5-carboxyamino-1-(5-phospho-D-ribosyl)imidazole + ADP + phosphate + 2 H(+) [RHEA:19317]
Step 2 of 2: 5-(carboxyamino)imidazole ribonucleotide mutase (EC 5.4.99.18). Genes: purE (SAMN05444972_10716, A0A1I6SE40)
  5-carboxyamino-1-(5-phospho-D-ribosyl)imidazole + H(+) = 5-amino-1-(5-phospho-D-ribosyl)imidazole-4-carboxylate [RHEA:13193]

Sub-pathway: 5-amino-1-(5-phospho-D-ribosyl)imidazole-4-carboxamide from 5-amino-1-(5-phospho-D-ribosyl)imidazole-4-carboxylate
Step 1 of 2: phosphoribosylaminoimidazolesuccinocarboxamide synthase (EC 6.3.2.6). Genes: purC (SAMN05444972_10719, A0A1I6SE91)
  5-amino-1-(5-phospho-D-ribosyl)imidazole-4-carboxylate + L-aspartate + ATP = (2S)-2-[5-amino-1-(5-phospho-beta-D-ribosyl)imidazole-4-carboxamido]succinate + ADP + phosphate + 2 H(+) [RHEA:22628]
Step 2 of 2: adenylosuccinate lyase (EC 4.3.2.2). Genes: SAMN05444972_10718 (A0A1I6SE53)
  N(6)-(1,2-dicarboxyethyl)-AMP = fumarate + AMP [RHEA:16853]
  (2S)-2-[5-amino-1-(5-phospho-beta-D-ribosyl)imidazole-4-carboxamido]succinate = 5-amino-1-(5-phospho-beta-D-ribosyl)imidazole-4-carboxamide + fumarate [RHEA:23920]

Sub-pathway: formate from 10-formyl-5,6,7,8-tetrahydrofolate
Step 1 of 1: formyltetrahydrofolate deformylase (EC 3.5.1.10). Genes: purU (SAMN05444972_11083, A0A1I6TKA2)
  (6R)-10-formyltetrahydrofolate + H2O = (6S)-5,6,7,8-tetrahydrofolate + formate + H(+) [RHEA:19833]

Pathway: IMP biosynthesis via de novo pathway (purine metabolism) in Marininema halotolerans.
